One subsystem of 2339233.3 (emmamglass/ProbioticsAndWomensHealth), a genome-scale metabolic model of Enterobacter chuandaensis: 3 reactions and 2 genes.
The model file names no subsystems; reactions are grouped by the subsystem or pathway that their identifiers have in BiGG, VMH, KEGG or MetaCyc, so a group may be only a fragment of its pathway.
The model names genes by KEGG entries, such as eau:DI57_14285. These are probably homologs, not this organism's own genes.

1. Acyl-Coa Oxidase, EC 1.3.3.6
   O2 + Myristoyl-CoA => H2O2 + (2E)-Tetradecenoyl-CoA  (cytosol)
   Genes: eau:DI57_14285 or rop:ROP_26640

2. Acyl-Coa Oxidase, EC 1.3.3.6
   Palmitoyl-CoA + O2 => (2E)-Hexadecenoyl-CoA + H2O2  (cytosol)
   Genes: eau:DI57_14285 or rop:ROP_26640

3. Acyl-Coa Oxidase, EC 1.3.3.6
   Hexanoyl-CoA + O2 => (2E)-Hexenoyl-CoA + H2O2  (cytosol)
   Genes: eau:DI57_14285 or rop:ROP_26640

Genes: eau:DI57_14285, rop:ROP_26640

Subsystem: fatty acid beta-oxidation II (peroxisome)